Ubiquinone biosynthesis in Zymoseptoria tritici ST99CH_3D7

Class: Cofactor biosynthesis. Proteins placed by automatic annotation (unreviewed entries).

Member: 2-methoxy-6-polyprenyl-1,4-benzoquinol methylase (EC 2.1.1.201). Genes: COQ5 (ZT3D7_G5265, A0A1X7RRR4)
  a 2-methoxy-6-(all-trans-polyprenyl)benzene-1,4-diol + S-adenosyl-L-methionine = a 5-methoxy-2-methyl-3-(all-trans-polyprenyl)benzene-1,4-diol + S-adenosyl-L-homocysteine + H(+) [RHEA:28286]
Member: 3-demethylubiquinol 3-O-methyltransferase (EC 2.1.1.64); polyprenyldihydroxybenzoate methyltransferase (EC 2.1.1.114). Genes: COQ3 (ZT3D7_G3678, A0A1X7RM98)
  a 3-demethylubiquinol + S-adenosyl-L-methionine = a ubiquinol + S-adenosyl-L-homocysteine + H(+) [RHEA:44380]
  a 3-demethylubiquinone + S-adenosyl-L-methionine = a ubiquinone + S-adenosyl-L-homocysteine [RHEA:81215]
  a 3,4-dihydroxy-5-(all-trans-polyprenyl)benzoate + S-adenosyl-L-methionine = a 4-hydroxy-3-methoxy-5-(all-trans-polyprenyl)benzoate + S-adenosyl-L-homocysteine + H(+) [RHEA:44452]
Member: 4-hydroxybenzoate polyprenyltransferase (EC 2.5.1.39). Genes: ZT3D7_G10995 (A0A1X7S8K6)
  an all-trans-polyprenyl diphosphate + 4-hydroxybenzoate = a 4-hydroxy-3-(all-trans-polyprenyl)benzoate + diphosphate [RHEA:44504]
Member: 3-demethoxyubiquinol 3-hydroxylase (EC 1.14.99.60). Genes: COQ7 (ZT3D7_G562, A0A1X7RDD7)
  a 5-methoxy-2-methyl-3-(all-trans-polyprenyl)benzene-1,4-diol + AH2 + O2 = a 3-demethylubiquinol + A + H2O [RHEA:50908]
Member: 4-hydroxy-3-methoxy-5-polyprenylbenzoate decarboxylase (EC 4.1.1.130). Genes: COQ4 (ZT3D7_G11296, A0A1X7S9Q8)
  a 4-hydroxy-3-methoxy-5-(all-trans-polyprenyl)benzoate + H(+) = a 2-methoxy-6-(all-trans-polyprenyl)phenol + CO2 [RHEA:81179]
Member: 2-methoxy-6-polyprenylphenol 4-hydroxylase (EC 1.14.15.46); 4-hydroxy-3-polyprenylbenzoate 5-hydroxylase (EC 1.14.15.45). Genes: COQ6 (ZT3D7_G6485, A0A1X7RV72)
  a 2-methoxy-6-(all-trans-polyprenyl)phenol + 2 reduced [2Fe-2S]-[ferredoxin] + O2 + 2 H(+) = a 2-methoxy-6-(all-trans-polyprenyl)benzene-1,4-diol + 2 oxidized [2Fe-2S]-[ferredoxin] + H2O [RHEA:81183]
  a 4-hydroxy-3-(all-trans-polyprenyl)benzoate + 2 reduced [2Fe-2S]-[ferredoxin] + O2 + 2 H(+) = a 3,4-dihydroxy-5-(all-trans-polyprenyl)benzoate + 2 oxidized [2Fe-2S]-[ferredoxin] + H2O [RHEA:81195]
Other members. Genes: ZT3D7_G6928 (A0A1X7RWN7)
